One subsystem of KBase model GCF_000194625.1, a genome-scale metabolic model of Archaeoglobus veneficus SNP6: 3 reactions and 2 genes.
The model file names no subsystems; reactions are grouped by the subsystem or pathway that their identifiers have in BiGG, VMH, KEGG or MetaCyc, so a group may be only a fragment of its pathway.

1. 1D-myo-Inositol 1-phosphate phosphohydrolase, EC 3.1.3.25
   H2O + Inositol 1-phosphate -> Phosphate + L-Inositol  (cytosol)
   Genes: ARCVE_RS06020

2. myo-Inositol-1-phosphate synthase
   Inositol 1-phosphate <-> D-glucose-6-phosphate  (cytosol)
   Genes: ARCVE_RS10180

3. 1D-myo-Inositol 4-phosphate phosphohydrolase, EC 3.1.3.25
   H2O + Inositol 4-phosphate -> Phosphate + L-Inositol  (cytosol)
   Genes: ARCVE_RS06020

Subsystem: Inositol phosphate metabolism